# Protein export - Tetragenococcus halophilus NBRC 12172
KEGG pathway thl03060
Organism: Tetragenococcus halophilus NBRC 12172 (Prokaryotes > Bacteria > Bacilli > Tetragenococcus)
The steps and any description are KEGG's general ones. This genome's genes are matched to them by orthology.
Class: Genetic Information Processing > Folding, sorting and degradation

Genes:
* secY (TEH_22610): preprotein translocase SecY subunit [K03076]
* secE (TEH_06950): preprotein translocase SecE subunit [K03073]
* secG (TEH_17710): preprotein translocase SecG subunit [K03075]
* TEH_02140: hypothetical protein [K03210]
* oxaA1 (TEH_25520): membrane protein OxaA1 [K03217]
* TEH_16860: OxaA family protein [K03217]
* secA (TEH_17450): preprotein translocase SecA subunit [K03070; EC 7.4.2.8]
* ffh (TEH_07810): signal recognition particle protein [K03106; EC 3.6.5.4]
* ftsY (TEH_22250): signal recognition particle receptor [K03110]
* TEH_15820: signal peptidase I [K03100; EC 3.4.21.89]
* TEH_01570: signal peptidase I [K03100; EC 3.4.21.89]
* lspA (TEH_13800): signal peptidase II [K03101; EC 3.4.23.36]
